Organism: Homo sapiens
Evidence: text mining, prediction, high-throughput screens or automatic expansion of pathway diagrams; not curated as such by hand

Text-mined or predicted regulation:
1. AR (Androgen receptor) regulates transcription of [this gene product] [HTRIdb, ReMap, DoRothEA confidence D; PMID 20610535]
2. MYC (Myc proto-oncogene protein) induces transcription of [this gene product] [ExTRI; PMID 8185831]
3. Transcription factors without a cited paper, each regulates transcription of [this gene product]: ATF3, CEBPB, CEBPG, FOS, FOXA2, GLYR1, HES1, HOXA9, HOXB13, JUN, JUND, MAFB, MAFK, MYOD1, NANOG, NR3C1, ONECUT1, OTX2, PAX6, PBX3, PGR, POU5F1, PRDM1, RUNX2, SMAD3, STAT3, TAL1, TCF7L2, TEAD4, TP63, TP73, TWIST1, XBP1, ZNF217 [ReMap, DoRothEA confidence D]; BATF, BCL11A, CHD2, EBF1, IRF4, MEF2C, NFKB1, PAX5, POU2F2, RAD21, SPI1, YY1 [ENCODE-distal]; CEBPA, EGR1, ETS1, FOXA1, FOXP1, GATA2, HNF4A, PRDM14, TFAP2C [PAZAR, DoRothEA confidence D]; CTCF, GATA3, TP53 [PAZAR, ReMap, DoRothEA confidence B]; E2F1, RUNX1 [HOCOMOCO, PAZAR, DoRothEA confidence C]; ESR1 [ENCODE-proximal, PAZAR, ReMap, DoRothEA confidence B]; FOSL1, FOSL2 [JASPAR, ReMap, DoRothEA confidence C]; FOXO1, NFIC, SRF, TEAD1 [ARACNe-GTEx, ReMap, DoRothEA confidence C]; MAFF, MEIS1, RELA [HOCOMOCO, ReMap, DoRothEA confidence C]; MEF2A [ARACNe-GTEx, ENCODE-distal, ReMap, DoRothEA confidence C]; RXRA, SP1 [ENCODE-distal, ReMap, DoRothEA confidence D]; SOX2 [HOCOMOCO, PAZAR, ReMap, DoRothEA confidence B]; STAT1 [JASPAR, PAZAR, DoRothEA confidence C]; TCF12 [ENCODE-distal, JASPAR, ReMap, DoRothEA confidence C]

Target: PALLD
Identifier: Q8WX93
Protein name: Palladin